Organism: Eremothecium cymbalariae DBVPG#7215. Proteins placed by automatic annotation (unreviewed entries).

Other members. Genes: Ecym_1358 (G8JNC7), Ecym_2314 (G8JQ54), Ecym_5460 (I6NDR7)

Pathway: protein sumoylation (protein modification) in Eremothecium cymbalariae DBVPG#7215.
